A KEGG organism pathway
Organism: Panacibacter ginsenosidivorans (Prokaryotes > Bacteria > Bacteroidota > Panacibacter)
Projected from a reference pathway through KEGG orthologs, so not all of it need apply to this organism.

Genes
- FRZ67_22285: 3'-5' exonuclease [K02342; EC 2.7.7.7]
- FRZ67_01415: DNA polymerase III subunit epsilon [K02342; EC 2.7.7.7]
- dnaE (FRZ67_20960): DNA polymerase III subunit alpha [K02337; EC 2.7.7.7]
- FRZ67_11920: DNA polymerase III subunit gamma/tau [K02343; EC 2.7.7.7]
- FRZ67_19595: hypothetical protein [K02341; EC 2.7.7.7]
- holA (FRZ67_12800): DNA polymerase III subunit delta [K02340; EC 2.7.7.7]
- dnaN (FRZ67_11130): DNA polymerase III subunit beta [K02338; EC 2.7.7.7]
- dnaB (FRZ67_13325): replicative DNA helicase [K02314; EC 5.6.2.3]
- dnaG (FRZ67_17600): DNA primase [K02316; EC 2.7.7.101]
- ssb (FRZ67_15090): single-stranded DNA-binding protein [K03111]
- ssb (FRZ67_19355): single-stranded DNA-binding protein [K03111]
- ssb (FRZ67_19365): single-stranded DNA-binding protein [K03111]
- FRZ67_07165: single-stranded DNA-binding protein [K03111]
- FRZ67_21385: single-stranded DNA-binding protein [K03111]
- ssb (FRZ67_22030): single-stranded DNA-binding protein [K03111]
- rnhA (FRZ67_15535): ribonuclease HI [K03469; EC 3.1.26.4]
- FRZ67_11785: ribonuclease HII [K03470; EC 3.1.26.4]
- polA (FRZ67_14155): DNA polymerase I [K02335; EC 2.7.7.7]
- ligA (FRZ67_08310): NAD-dependent DNA ligase LigA [K01972; EC 6.5.1.2]

The pathway described above: DNA replication - Panacibacter ginsenosidivorans
KEGG pathway pgin03030
Class: Genetic Information Processing > Replication and repair
